Phenylalanine metabolism - Arachidicoccus terrestris
KEGG pathway atee00360
Organism: Arachidicoccus terrestris (Prokaryotes > Bacteria > Bacteroidota > Arachidicoccus)
The steps and any description are KEGG's general ones. This genome's genes are matched to them by orthology.
Class: Metabolism > Amino acid metabolism

[Reactions]
* Phenylpyruvate <=> L-Phenylalanine. L-Phenylalanine + 2-Oxoglutarate <=> Phenylpyruvate + L-Glutamate (R00694, EC 2.6.1.1, 2.6.1.9). Catalysed by aspartate aminotransferase: K9M52_08760, K9M52_16550; histidinol-phosphate aminotransferase: hisC (K9M52_15945).
* D-Phenylalanine => Phenylpyruvate. D-Phenylalanine + H2O + Quinone <=> Phenylpyruvate + Ammonia + Hydroquinone (R01374, EC 1.4.5.1). Catalysed by D-amino-acid dehydrogenase: K9M52_06285.
* Phenylpyruvate => 2-Hydroxyphenylacetate. Phenylpyruvate + Oxygen <=> 2-Hydroxyphenylacetate + CO2 (R01372, EC 1.13.11.27). Catalysed by 4-hydroxyphenylpyruvate dioxygenase: hppD (K9M52_05125).
* L-Phenylalanine => 2-Phenylacetamide. L-Phenylalanine + Oxygen <=> 2-Phenylacetamide + CO2 (R00698, EC 1.11.1.21). Catalysed by catalase-peroxidase: katG (K9M52_10845).
* L-Phenylalanine => L-Tyrosine. Tetrahydrobiopterin + L-Phenylalanine + Oxygen <=> Dihydrobiopterin + L-Tyrosine + H2O (R01795, EC 1.14.16.1). Catalysed by phenylalanine-4-hydroxylase: K9M52_11535.
